EMBL GEMs Psychroflexus salarius DSM 25661: Fatty acid synthesis
Organism: Psychroflexus salarius DSM 25661
4 reactions and 2 genes.
The model file names no subsystems; reactions are grouped by the subsystem or pathway that their identifiers have in BiGG, VMH, KEGG or MetaCyc, so a group may be only a fragment of its pathway.

reaction | equation | compartment | EC | gene rule | PMID
Fatty acid biosynthesis (n-C20:0) | 3 H+ + Malonyl-[acyl-carrier protein] + 2 NADPH + Octadecanoyl-ACP (n-C18:0ACP) -> Acyl carrier protein + CO2 + H2O + 2 NADP+ + Eicosanoyl-ACP (n-C20:0) | cytosol | - | - | -
B-ketoacyl synthetase (octadecanoate) | Acetyl-CoA + 23 H+ + 8 Malonyl-CoA + 16 NADPH -> 8 CO2 + 9 CoA + 7 H2O + 16 NADP+ + Octadecanoate (n-C18:0) | cytosol | 2.3.1.41 | WP_073192899.1 and WP_073193553.1 | -
B-ketoacyl synthetase (n-C18:1) | Acetyl-CoA + 22 H+ + 8 Malonyl-CoA + 15 NADPH -> 8 CO2 + 9 CoA + 7 H2O + 15 NADP+ + Octadecenoate (n-C18:1) | cytosol | - | WP_073192899.1 and WP_073193553.1 | -
B-ketoacyl synthetase (n-C16:1) | Acetyl-CoA + 19 H+ + 7 Malonyl-CoA + 13 NADPH -> 7 CO2 + 8 CoA + 6 H2O + Hexadecenoate (n-C16:1) + 13 NADP+ | cytosol | - | WP_073192899.1 and WP_073193553.1 | -

Genes: WP_073192899.1, WP_073193553.1